L-leucine biosynthesis in Helicobacter muridarum

Class: Amino-acid biosynthesis. Proteins placed by automatic annotation (unreviewed entries).

Sub-pathway: L-leucine from 3-methyl-2-oxobutanoate
Step 1 of 4: 2-isopropylmalate synthase (EC 2.3.3.13). Genes: leuA (NCTC12714_00524, A0A099TXP0)
  3-methyl-2-oxobutanoate + acetyl-CoA + H2O = (2S)-2-isopropylmalate + CoA + H(+) [RHEA:21524]
Step 2 of 4: 3-isopropylmalate dehydratase (EC 4.2.1.33). Genes: leuD (NCTC12714_00185, A0A377PS94), dmdA (NCTC12714_00929, A0A377PT65)
  (2R,3S)-3-isopropylmalate = (2S)-2-isopropylmalate [RHEA:32287]
Step 3 of 4: 3-isopropylmalate dehydrogenase (EC 1.1.1.85). Genes: leuB (NCTC12714_00186, A0A099U130)
  (2R,3S)-3-isopropylmalate + NAD(+) = 4-methyl-2-oxopentanoate + CO2 + NADH [RHEA:32271]
Step 4 of 4: branched-chain-amino-acid transaminase (EC 2.6.1.42). Genes: ilvE_2 (NCTC12714_01414, A0A099U094)
  L-leucine + 2-oxoglutarate = 4-methyl-2-oxopentanoate + L-glutamate [RHEA:18321]
  L-valine + 2-oxoglutarate = 3-methyl-2-oxobutanoate + L-glutamate [RHEA:24813]
  L-isoleucine + 2-oxoglutarate = (S)-3-methyl-2-oxopentanoate + L-glutamate [RHEA:24801]
